Organism: Dichanthelium oligosanthes. Proteins placed by automatic annotation (unreviewed entries).

Sub-pathway: (R)-pantoate from 3-methyl-2-oxobutanoate
Step 1 of 2: 3-methyl-2-oxobutanoate hydroxymethyltransferase (EC 2.1.2.11). Genes: BAE44_0005794 (A0A1E5W6Z3)
  (6R)-5,10-methylene-5,6,7,8-tetrahydrofolate + 3-methyl-2-oxobutanoate + H2O = 2-dehydropantoate + (6S)-5,6,7,8-tetrahydrofolate [RHEA:11824]

Sub-pathway: (R)-pantothenate from (R)-pantoate and beta-alanine
Step 1 of 1: pantoate--beta-alanine ligase (AMP-forming) (EC 6.3.2.1). Genes: BAE44_0007951 (A0A1E5W116), BAE44_0007389 (A0A1E5W2N1)
  (R)-pantoate + beta-alanine + ATP = (R)-pantothenate + AMP + diphosphate + H(+) [RHEA:10912]

Pathway: (R)-pantothenate biosynthesis (cofactor biosynthesis) in Dichanthelium oligosanthes.
